Tetrahydrofolate biosynthesis in Rugamonas apoptosis

Class: Cofactor biosynthesis. Proteins placed by automatic annotation (unreviewed entries).

Sub-pathway: 7,8-dihydrofolate from 2-amino-4-hydroxy-6-hydroxymethyl-7,8-dihydropteridine diphosphate and 4-aminobenzoate
Step 1 of 2: dihydropteroate synthase (EC 2.5.1.15). Genes: folP (H3H39_07770, A0A7W2F893)
  (7,8-dihydropterin-6-yl)methyl diphosphate + 4-aminobenzoate = 7,8-dihydropteroate + diphosphate [RHEA:19949]
Step 2 of 2: tetrahydrofolate synthase (EC 6.3.2.17); dihydrofolate synthase (EC 6.3.2.12). Genes: folC (H3H39_04170, A0A7W2F6X3)
  (6S)-5,6,7,8-tetrahydrofolyl-(gamma-L-Glu)(n) + L-glutamate + ATP = (6S)-5,6,7,8-tetrahydrofolyl-(gamma-L-Glu)(n+1) + ADP + phosphate + H(+) [RHEA:10580]
  7,8-dihydropteroate + L-glutamate + ATP = 7,8-dihydrofolate + ADP + phosphate + H(+) [RHEA:23584]
  10-formyltetrahydrofolyl-(gamma-L-Glu)(n) + L-glutamate + ATP = 10-formyltetrahydrofolyl-(gamma-L-Glu)(n+1) + ADP + phosphate + H(+) [RHEA:51904]
  (6R)-5,10-methylenetetrahydrofolyl-(gamma-L-Glu)(n) + L-glutamate + ATP = (6R)-5,10-methylenetetrahydrofolyl-(gamma-L-Glu)(n+1) + ADP + phosphate + H(+) [RHEA:51912]

Sub-pathway: 5,6,7,8-tetrahydrofolate from 7,8-dihydrofolate
Step 1 of 1: dihydrofolate reductase (EC 1.5.1.3). Genes: H3H39_12250 (A0A7W2F9U9)
  (6S)-5,6,7,8-tetrahydrofolate + NADP(+) = 7,8-dihydrofolate + NADPH + H(+) [RHEA:15009]

Not placed at a step:
Other members. Genes: folK (H3H39_22055, A0A7W2IMK8)
